# RNA processing > RNA modification > tRNA methylation > tRNA guanosine-methyltransferase (TRM1)

Organism: Lolium perenne
Source: MapMan bin assignment (PLAZA 5.0)

Genes assigned to this bin (2):
- V3.Lp_chr4_0G18982
- V3.Lp_chr2_0G11886

Identifier: 16.5.7.6
Parent bin: RNA processing > RNA modification > tRNA methylation
